A KEGG organism pathway
Organism: Panthera leo (lion) (Eukaryotes > Animals > Mammals > Carnivora)
Projected from a reference pathway through KEGG orthologs, so not all of it need apply to this organism.

Reaction sequence 1
1) [Protein]-L-serine + UDP-N-acetyl-D-galactosamine => Tn antigen. UDP-N-acetyl-D-galactosamine + [Protein]-L-serine <=> UDP + Tn antigen (R05907, EC 2.4.1.41). Catalysed by polypeptide N-acetylgalactosaminyltransferase: GALNT15 (122198913), GALNT18 (122199502), GALNT2 (122202080), GALNT9 (122203894), GALNT1 (122204123), GALNT12 (122205136), GALNT17 (122209606), GALNT11 (122213026), GALNTL5 (122213027), GALNT14 (122216455), GALNT7 (122217702), GALNTL6 (122217703), GALNT16 (122222867), GALNT6 (122224561), 122224893, GALNT10 (122225830), GALNT13 (122226131), GALNT3 (122226193), GALNT5 (122227803).
2) Tn antigen => Thomsen-Friedenreich antigen. UDP-D-galactose + Tn antigen <=> UDP + Thomsen-Friedenreich antigen (R05908, EC 2.4.1.122). Catalysed by glycoprotein-N-acetylgalactosamine 3-beta-galactosyltransferase: C1GALT1 (122207947); C1GALT1-specific chaperone 1: C1GALT1C1L (122214794).
3) Thomsen-Friedenreich antigen => (Gal)1 (GalNAc)1 (GlcNAc)1 (Ser/Thr)1. UDP-N-acetyl-D-glucosamine + Thomsen-Friedenreich antigen <=> UDP + G00025 (R05912, EC 2.4.1.102). Catalysed by beta-1,3-galactosyl-O-glycosyl-glycoprotein beta-1,6-N-acetylglucosaminyltransferase: GCNT1 (122205139); N-acetylglucosaminyltransferase 3, mucin type: GCNT3 (122221966); beta-1,6-N-acetylglucosaminyltransferase 4: GCNT4 (122221663).
4) From the product of step 1: Tn antigen => (GalNAc)1 (GlcNAc)1 (Ser/Thr)1. UDP-N-acetyl-D-glucosamine + Tn antigen <=> UDP + G00028 (R05909, EC 2.4.1.147). Catalysed by acetylgalactosaminyl-O-glycosyl-glycoprotein beta-1,3-N-acetylglucosaminyltransferase: B3GNT6 (122201459).
5) (GalNAc)1 (GlcNAc)1 (Ser/Thr)1 => (GalNAc)1 (GlcNAc)2 (Ser/Thr)1. UDP-N-acetyl-D-glucosamine + G00028 <=> UDP + G00029 (R05915, EC 2.4.1.148). Catalysed by N-acetylglucosaminyltransferase 3, mucin type: GCNT3.
6) From the product of step 1: Tn antigen => (GalNAc)1 (GlcNAc)1 (Ser/Thr)1. UDP-N-acetyl-D-glucosamine + Tn antigen <=> UDP + G00031 (R05910, EC 2.4.1.102). Catalysed by beta-1,3-galactosyl-O-glycosyl-glycoprotein beta-1,6-N-acetylglucosaminyltransferase: GCNT1.

Further reactions
- Tn antigen => Sialyl-Tn antigen. CMP-N-acetylneuraminate + Tn antigen <=> CMP + Sialyl-Tn antigen (R05911, EC 2.4.3.3). Catalysed by alpha-N-acetylgalactosaminide alpha-2,6-sialyltransferase (sialyltransferase 7A): ST6GALNAC1 (122206713).
- Thomsen-Friedenreich antigen => Sialyl T antigen. CMP-N-acetylneuraminate + Thomsen-Friedenreich antigen <=> CMP + Sialyl T antigen (R05913, EC 2.4.3.4). Catalysed by beta-galactoside alpha-2,3-sialyltransferase (sialyltransferase 4A): ST3GAL1 (122211070); beta-galactoside alpha-2,3-sialyltransferase (sialyltransferase 4B): ST3GAL2 (122208051).
- Sialyl T antigen => (Gal)1 (GalNAc)1 (Neu5Ac)2 (Ser/Thr)1. CMP-N-acetylneuraminate + Sialyl T antigen <=> CMP + G00027 (R05914, EC 2.4.3.3, 2.4.3.7). Catalysed by N-acetylgalactosaminide alpha-2,6-sialyltransferase (sialyltransferase 7C): ST6GALNAC3 (122227619); N-acetylgalactosaminide alpha-2,6-sialyltransferase (sialyltransferase 7D): ST6GALNAC4 (122205337); alpha-N-acetylgalactosaminide alpha-2,6-sialyltransferase (sialyltransferase 7A): ST6GALNAC1; alpha-N-acetylgalactosaminide alpha-2,6-sialyltransferase (sialyltransferase 7B): ST6GALNAC2 (122206114).
- Thomsen-Friedenreich antigen => (Gal)1 (GalNAc)1 (Neu5Ac)1 (Ser/Thr)1. CMP-N-acetylneuraminate + Thomsen-Friedenreich antigen <=> CMP + G10794 (R12704, EC 2.4.3.3). Catalysed by alpha-N-acetylgalactosaminide alpha-2,6-sialyltransferase (sialyltransferase 7A): ST6GALNAC1; alpha-N-acetylgalactosaminide alpha-2,6-sialyltransferase (sialyltransferase 7B): ST6GALNAC2.
- (GalNAc)1 (GlcNAc)1 (Ser/Thr)1 => (Gal)1 (GalNAc)1 (GlcNAc)1 (Ser/Thr)1. UDP-D-galactose + G00031 <=> UDP + G00032 (R07628, EC 2.4.1.-). Catalysed by beta-1,4-galactosyltransferase 5: B4GALT5 (122215437).

Name of this pathway: Mucin type O-glycan biosynthesis - Panthera leo (lion)
KEGG pathway plez00512
Class: Metabolism > Glycan biosynthesis and metabolism

O-glycans are a class of glycans that modify serine or threonine residues of proteins. Biosynthesis of O-glycans starts from the transfer of N-acetylgalactosamine (GalNAc) to serine or threonine. The first GalNAc may be extended with sugars including galactose, N-acetylglucosamine, fucose, or sialic acid, but not mannose, glucose, or xylose. Depending on the sugars added, there are four common O-glycan core structures, cores 1 through 4, and an additional four, cores 5 though 8. Mucins are highly O-glycosylated glycoproteins ubiquitous in mucous secretions on cell surfaces and in body fluids. Mucin O-glycans can be branched, and many sugars or groups of sugars are antigenic. Important modifications of mucin O-glycans include O-acetylation of sialic acid and O-sulfation of galactose and N-acetylglucosamine.

Modules complete in this genome
- O-glycan biosynthesis, mucin type core (M00056)
